A KEGG organism pathway
Organism: Achromobacter spanius (Prokaryotes > Bacteria > Betaproteobacteria > Achromobacter)
Genes are placed on KEGG's reference pathway by orthology. The organism may not use every step.

Reactions:
* Propanoyl-CoA <=> Propenoyl-CoA. Electron-transferring flavoprotein + Propanoyl-CoA <=> Reduced electron-transferring flavoprotein + Propenoyl-CoA (R04432, EC 1.3.8.1). Catalysed by butyryl-CoA dehydrogenase: CVS48_19990.
* Propenoyl-CoA <=> 3-Hydroxypropionyl-CoA. 3-Hydroxypropionyl-CoA <=> Propenoyl-CoA + H2O (R03045, EC 4.2.1.17). Catalysed by enoyl-CoA hydratase: CVS48_04135; 3-hydroxyacyl-CoA dehydrogenase / enoyl-CoA hydratase / 3-hydroxybutyryl-CoA epimerase: CVS48_23850.
* 3-Oxopropanoate => Acetyl-CoA. 3-Oxopropanoate + CoA + NAD+ <=> Acetyl-CoA + CO2 + NADH + H+ (R00705, EC 1.2.1.18, 1.2.1.27). Catalysed by malonate-semialdehyde dehydrogenase (acetylating) / methylmalonate-semialdehyde dehydrogenase: mmsA (CVS48_10635), mmsA (CVS48_28185).
* 3-Oxopropanoate => Acetyl-CoA. 3-Oxopropanoate + CoA + NADP+ <=> Acetyl-CoA + CO2 + NADPH + H+ (R00706, EC 1.2.1.18). Catalysed by malonate-semialdehyde dehydrogenase (acetylating) / methylmalonate-semialdehyde dehydrogenase: mmsA.
* 3-Oxopropanoate <=> beta-Alanine. L-Alanine + 3-Oxopropanoate <=> Pyruvate + beta-Alanine (R00907, EC 2.6.1.18). Catalysed by beta-alanine--pyruvate transaminase: CVS48_10640, CVS48_28135.
* beta-Alanine <=> 3-Oxopropanoate. beta-Alanine + 2-Oxoglutarate <=> 3-Oxopropanoate + L-Glutamate (R00908, EC 2.6.1.19). Catalysed by 4-aminobutyrate aminotransferase: CVS48_23700.
* beta-Alanine => Pantothenate. ATP + (R)-Pantoate + beta-Alanine <=> AMP + Diphosphate + Pantothenate (R02473, EC 6.3.2.1). Catalysed by pantoate--beta-alanine ligase: CVS48_03580.
* L-Aspartate => beta-Alanine. L-Aspartate <=> beta-Alanine + CO2 (R00489, EC 4.1.1.11). Catalysed by aspartate 1-decarboxylase: CVS48_14545.
* Malonyl-CoA => Acetyl-CoA. Malonyl-CoA <=> Acetyl-CoA + CO2 (R00233, EC 4.1.1.9). Catalysed by malonyl-CoA decarboxylase: CVS48_23385.
* 5,6-Dihydrouracil <=> 3-Ureidopropionate. 5,6-Dihydrouracil + H2O <=> 3-Ureidopropionate (R02269, EC 3.5.2.2). Catalysed by dihydropyrimidinase: hydA (CVS48_25385).
* 3-Ureidopropionate <=> beta-Alanine. 3-Ureidopropionate + H2O <=> beta-Alanine + CO2 + Ammonia (R00905, EC 3.5.1.6). Catalysed by beta-ureidopropionase / N-carbamoyl-L-amino-acid hydrolase: CVS48_15095, CVS48_15640, CVS48_18230, CVS48_23000, uraD (CVS48_27840).
* 3-Aminopropanal => beta-Alanine. 3-Aminopropanal + NAD+ + H2O <=> beta-Alanine + NADH + H+ (R00904, EC 1.2.1.3). Catalysed by aldehyde dehydrogenase (NAD+): CVS48_10235, CVS48_16015, CVS48_25060.
* 4-Aminobutyraldehyde => 4-Aminobutanoate. 4-Aminobutyraldehyde + NAD+ + H2O <=> 4-Aminobutanoate + NADH + H+ (R02549, EC 1.2.1.3). Catalysed by aldehyde dehydrogenase (NAD+): CVS48_10235, CVS48_16015, CVS48_25060.

The pathway described above: beta-Alanine metabolism - Achromobacter spanius
KEGG pathway asw00410
Class: Metabolism > Metabolism of other amino acids
